Organism: Moellerella wisconsensis W65, genome GCF_022592395.1 (Gammaproteobacteria); 9 of 9 orthologous groups of one pathway present.

- NadB, Aspartate oxidase (COG0029; EC 1.4.3.16): MNY66_RS10565 (WP_241500806.1, 533 aa)
  L-aspartate + O2 = iminosuccinate + H2O2
- NadA, Quinolinate synthase (COG0379; EC 2.5.1.72): MNY66_RS03950 (WP_241501468.1, 346 aa)
  iminosuccinate + dihydroxyacetone phosphate = quinolinate + phosphate + 2 H2O + H(+)
- NadC, Nicotinate-nucleotide pyrophosphorylase (COG0157; EC 2.4.2.19): MNY66_RS11150 (WP_047255303.1, 296 aa)
  nicotinate beta-D-ribonucleotide + CO2 + diphosphate = quinolinate + 5-phospho-alpha-D-ribose 1-diphosphate + 2 H(+)
- PncB, Nicotinate phosphoribosyltransferase (COG1488; EC 6.3.4.21): MNY66_RS05105 (WP_047255470.1, 404 aa)
  5-phospho-alpha-D-ribose 1-diphosphate + nicotinate + ATP + H2O = nicotinate beta-D-ribonucleotide + ADP + phosphate + diphosphate
- NadD, Nicotinate mononucleotide adenylyltransferase (COG1057; EC 2.7.7.18): MNY66_RS03670 (WP_047255766.1, 223 aa)
  nicotinate beta-D-ribonucleotide + ATP + H(+) = deamido-NAD(+) + diphosphate
- NadE, NAD+ synthase (COG0171; EC 6.3.1.5): MNY66_RS10455 (WP_241500800.1, 540 aa)
  deamido-NAD(+) + NH4(+) + ATP = AMP + diphosphate + NAD(+) + H(+)
- NadR, Nicotinamide mononucleotide adenylyltransferase (COG1056; EC 2.7.7.1): MNY66_RS13315 (WP_047255052.1, 410 aa)
  beta-nicotinamide D-ribonucleotide + ATP + H(+) = diphosphate + NAD(+)
- PncC, Nicotinamide mononucleotide deamidase (COG1546; EC 3.5.1.42): MNY66_RS03375 (WP_047255012.1, 171 aa)
  beta-nicotinamide D-ribonucleotide + H2O = nicotinate beta-D-ribonucleotide + NH4(+)
- NadR3, Ribosylnicotinamide kinase (COG3172; EC 2.7.1.22): MNY66_RS13315 (WP_047255052.1, 410 aa)
  beta-nicotinamide D-riboside + ATP = beta-nicotinamide D-ribonucleotide + ADP + H(+)

Pathway or system: NAD biosynthesis.
